Organism: Dioscorea dumetorum
Source: MapMan bin assignment (PLAZA 5.0)

Quality control (160):
DDU002G0328, DDU009G0001, DDU009G0065, DDU045G0013, DDU049G0391, DDU049G0403, DDU049G0434, DDU049G0544, DDU049G0605, DDU053G0009, DDU059G0129, DDU059G0173, DDU059G0189, DDU059G0285, DDU082G0002, DDU082G0012, DDU102G0247, DDU102G0275, DDU109G0002, DDU113G0012, DDU116G0001, DDU145G0053, DDU147G0012, DDU152G0023, DDU171G0015,
DDU174G0036, DDU182G0004, DDU205G0049, DDU211G0008, DDU225G0011, DDU229G0014, DDU230G0008, DDU231G0008, DDU248G0018, DDU256G0032, DDU256G0045, DDU256G0706, DDU256G0772, DDU259G0010, DDU269G0008, DDU272G0021, DDU272G0238, DDU272G0245, DDU272G0282, DDU273G0056, DDU273G0109, DDU273G0237, DDU273G0432, DDU274G0471, DDU274G0667,
DDU278G0030, DDU289G0003, DDU307G0017, DDU314G0091, DDU314G0101, DDU314G0186, DDU314G0207, DDU314G0246, DDU314G0457, DDU323G0001, DDU323G0037, DDU343G0008, DDU362G0006, DDU377G0021, DDU402G0009, DDU407G0055, DDU439G0012, DDU441G0024, DDU441G0033, DDU467G0017, DDU469G0107, DDU473G0015, DDU473G0031, DDU473G0184, DDU473G0242,
DDU479G0058, DDU479G0070, DDU479G0137, DDU479G0232, DDU481G0016, DDU500G0045, DDU501G0020, DDU506G0177, DDU506G0344, DDU509G0016, DDU509G0154, DDU512G0089, DDU512G0263, DDU521G0224, DDU521G0318, DDU524G0577, DDU532G0005, DDU539G0087, DDU544G0093, DDU550G0291, DDU550G0407, DDU550G0485, DDU550G0824, DDU550G0927, DDU556G0005,
DDU556G0439, DDU556G0515, DDU556G0544, DDU556G0805, DDU556G0861, DDU556G0881, DDU556G1178, DDU556G1351, DDU556G1389, DDU565G0338, DDU565G0347, DDU600G0009, DDU602G0038, DDU613G0474, DDU613G0516, DDU613G0827, DDU637G0024, DDU637G0116, DDU638G0005, DDU640G0028, DDU643G0059, DDU681G0029, DDU681G0140, DDU689G0057, DDU689G0380,
DDU693G0299, DDU693G0534, DDU693G0694, DDU693G0851, DDU713G0005, DDU716G0003, DDU717G0008, DDU729G0001, DDU730G0006, DDU732G0052, DDU732G0075, DDU739G0155, DDU739G0360, DDU739G0377, DDU739G0380, DDU739G0449, DDU743G0003, DDU743G0064, DDU743G0129, DDU745G0010, DDU777G0005, DDU789G0006, DDU792G0012, DDU792G0029, DDU801G0039,
DDU815G0005, DDU815G0013, DDU823G0005, DDU826G0015, DDU865G0007, DDU888G0004, DDU888G0023, DDU888G0099, DDU904G0009, DDU914G0158

Ubiquitin-proteasome system (770):
DDU002G0003, DDU002G0047, DDU002G0096, DDU002G0118, DDU002G0161, DDU002G0223, DDU002G0227, DDU002G0275, DDU002G0276, DDU002G0304, DDU002G0305, DDU002G0330, DDU002G0368, DDU002G0389, DDU002G0399, DDU002G0466, DDU002G0476, DDU002G0568, DDU002G0586, DDU002G0597, DDU002G0618, DDU004G0012, DDU007G0003, DDU009G0025, DDU010G0009,
DDU010G0016, DDU010G0019, DDU011G0010, DDU014G0012, DDU020G0010, DDU023G0002, DDU027G0050, DDU030G0012, DDU034G0001, DDU038G0025, DDU041G0006, DDU045G0004, DDU047G0046, DDU049G0027, DDU049G0101, DDU049G0134, DDU049G0147, DDU049G0180, DDU049G0192, DDU049G0232, DDU049G0253, DDU049G0303, DDU049G0336, DDU049G0342, DDU049G0410,
DDU049G0465, DDU049G0499, DDU049G0508, DDU049G0517, DDU049G0601, DDU051G0013, DDU052G0008, DDU058G0007, DDU059G0017, DDU059G0036, DDU059G0156, DDU059G0164, DDU059G0183, DDU059G0192, DDU059G0201, DDU059G0300, DDU059G0401, DDU059G0433, DDU060G0004, DDU062G0001, DDU066G0018, DDU077G0010, DDU080G0003, DDU080G0006, DDU080G0010,
DDU080G0013, DDU082G0021, DDU088G0009, DDU088G0017, DDU088G0053, DDU088G0116, DDU095G0013, DDU097G0003, DDU097G0005, DDU097G0008, DDU097G0019, DDU102G0013, DDU102G0055, DDU102G0063, DDU102G0079, DDU102G0219, DDU102G0248, DDU106G0018, DDU107G0011, DDU108G0006, DDU113G0008, DDU113G0019, DDU116G0014, DDU116G0018, DDU119G0013,
DDU120G0004, DDU122G0008, DDU124G0002, DDU132G0015, DDU134G0011, DDU135G0008, DDU135G0012, DDU137G0008, DDU139G0016, DDU141G0006, DDU145G0025, DDU151G0007, DDU151G0028, DDU152G0013, DDU153G0016, DDU154G0003, DDU157G0020, DDU164G0007, DDU165G0011, DDU165G0022, DDU170G0034, DDU170G0037, DDU171G0024, DDU171G0028, DDU172G0007,
DDU173G0015, DDU174G0031, DDU174G0040, DDU176G0004, DDU176G0017, DDU179G0006, DDU188G0001, DDU188G0002, DDU193G0012, DDU195G0003, DDU205G0055, DDU207G0005, DDU209G0003, DDU209G0026, DDU215G0014, DDU221G0002, DDU222G0034, DDU224G0001, DDU226G0006, DDU227G0019, DDU229G0003, DDU229G0012, DDU230G0009, DDU230G0023, DDU231G0010,
DDU231G0021, DDU232G0004, DDU232G0008, DDU233G0009, DDU233G0010, DDU234G0007, DDU238G0015, DDU239G0005, DDU240G0007, DDU240G0022, DDU240G0023, DDU240G0029, DDU241G0011, DDU241G0015, DDU241G0016, DDU241G0018, DDU242G0029, DDU242G0034, DDU243G0020, DDU244G0008, DDU245G0005, DDU246G0016, DDU253G0003, DDU256G0076, DDU256G0106,
DDU256G0109, DDU256G0174, DDU256G0219, DDU256G0229, DDU256G0240, DDU256G0409, DDU256G0449, DDU256G0544, DDU256G0641, DDU256G0653, DDU256G0665, DDU258G0007, DDU258G0050, DDU259G0023, DDU260G0006, DDU262G0007, DDU265G0002, DDU266G0001, DDU267G0009, DDU269G0001, DDU269G0026, DDU271G0005, DDU272G0033, DDU272G0041, DDU272G0096,
DDU272G0117, DDU272G0154, DDU272G0158, DDU272G0194, DDU272G0235, DDU272G0281, DDU272G0294, DDU272G0296, DDU272G0306, DDU272G0317, DDU272G0324, DDU272G0342, DDU272G0392, DDU272G0400, DDU272G0422, DDU272G0443, DDU272G0555, DDU272G0568, DDU272G0582, DDU273G0001, DDU273G0044, DDU273G0051, DDU273G0064, DDU273G0088, DDU273G0126,
DDU273G0279, DDU273G0298, DDU273G0418, DDU274G0052, DDU274G0067, DDU274G0090, DDU274G0102, DDU274G0109, DDU274G0141, DDU274G0172, DDU274G0187, DDU274G0209, DDU274G0241, DDU274G0289, DDU274G0292, DDU274G0345, DDU274G0357, DDU274G0368, DDU274G0389, DDU274G0391, DDU274G0499, DDU274G0528, DDU274G0538, DDU274G0600, DDU274G0606,
DDU274G0624, DDU279G0005, DDU282G0017, DDU283G0007, DDU286G0016, DDU287G0005, DDU289G0019, DDU300G0004, DDU305G0011, DDU305G0033, DDU314G0066, DDU314G0079, DDU314G0083, DDU314G0108, DDU314G0112, DDU314G0202, DDU314G0232, DDU314G0259, DDU314G0269, DDU314G0281, DDU314G0341, DDU314G0454, DDU318G0015, DDU319G0015, DDU321G0002,
DDU323G0008, DDU323G0014, DDU323G0032, DDU323G0046, DDU324G0031, DDU327G0012, DDU330G0035, DDU332G0009, DDU333G0004, DDU335G0010, DDU336G0001, DDU344G0020, DDU351G0006, DDU351G0011, DDU353G0011, DDU353G0025, DDU358G0015, DDU358G0030, DDU359G0025, DDU360G0013, DDU362G0009, DDU363G0009, DDU366G0012, DDU367G0001, DDU374G0001,
DDU374G0009, DDU376G0029, DDU379G0008, DDU386G0029, DDU388G0012, DDU389G0039, DDU391G0001, DDU391G0002, DDU403G0018, DDU407G0198, DDU407G0211, DDU407G0240, DDU407G0428, DDU407G0526, DDU407G0595, DDU407G0677, DDU412G0010, DDU413G0014, DDU419G0017, DDU421G0001, DDU421G0025, DDU421G0026, DDU421G0070, DDU421G0094, DDU421G0108,
DDU422G0015, DDU424G0010, DDU424G0015, DDU424G0026, DDU427G0002, DDU429G0005, DDU430G0048, DDU430G0056, DDU430G0097, DDU430G0098, DDU430G0154, DDU430G0179, DDU437G0004, DDU439G0016, DDU440G0006, DDU440G0029, DDU440G0068, DDU440G0107, DDU440G0158, DDU440G0217, DDU440G0231, DDU444G0064, DDU444G0142, DDU445G0098, DDU445G0119,
DDU456G0006, DDU456G0009, DDU463G0003, DDU463G0015, DDU463G0018, DDU466G0015, DDU469G0029, DDU469G0031, DDU469G0111, DDU469G0135, DDU469G0153, DDU469G0184, DDU469G0224, DDU469G0235, DDU469G0302, DDU469G0308, DDU469G0313, DDU469G0414, DDU469G0422, DDU469G0424, DDU470G0005, DDU473G0035, DDU473G0058, DDU473G0096, DDU473G0131,
DDU473G0137, DDU473G0179, DDU473G0254, DDU473G0256, DDU474G0006, DDU477G0081, DDU477G0277, DDU479G0082, DDU479G0084, DDU479G0101, DDU479G0155, DDU479G0167, DDU479G0199, DDU479G0210, DDU479G0278, DDU479G0291, DDU481G0001, DDU482G0051, DDU482G0093, DDU482G0104, DDU486G0018, DDU491G0012, DDU491G0013, DDU494G0012, DDU496G0004,
DDU500G0032, DDU500G0037, DDU500G0069, DDU500G0154, DDU500G0183, DDU500G0222, DDU500G0231, DDU500G0274, DDU500G0280, DDU500G0427, DDU501G0057, DDU501G0062, DDU501G0068, DDU503G0014, DDU503G0020, DDU506G0009, DDU506G0050, DDU506G0071, DDU506G0105, DDU506G0125, DDU506G0131, DDU506G0144, DDU506G0173, DDU506G0190, DDU506G0199,
DDU506G0217, DDU506G0246, DDU506G0304, DDU506G0332, DDU506G0349, DDU506G0351, DDU509G0088, DDU509G0089, DDU509G0161, DDU509G0266, DDU509G0340, DDU510G0006, DDU512G0024, DDU512G0077, DDU512G0083, DDU512G0177, DDU512G0178, DDU512G0231, DDU512G0245, DDU512G0274, DDU512G0291, DDU512G0302, DDU513G0005, DDU518G0071, DDU521G0129,
DDU521G0182, DDU521G0191, DDU521G0397, DDU521G0458, DDU524G0028, DDU524G0030, DDU524G0100, DDU524G0195, DDU524G0331, DDU524G0378, DDU524G0465, DDU524G0570, DDU525G0006, DDU526G0058, DDU536G0009, DDU537G0014, DDU539G0021, DDU539G0059, DDU541G0005, DDU543G0003, DDU543G0005, DDU544G0029, DDU544G0047, DDU544G0055, DDU544G0094,
DDU546G0007, DDU550G0031, DDU550G0071, DDU550G0131, DDU550G0151, DDU550G0318, DDU550G0344, DDU550G0471, DDU550G0529, DDU550G0656, DDU550G0680, DDU550G0695, DDU550G0726, DDU550G0750, DDU550G0798, DDU550G0901, DDU550G0946, DDU556G0011, DDU556G0032, DDU556G0035, DDU556G0042, DDU556G0044, DDU556G0068, DDU556G0211, DDU556G0229,
DDU556G0282, DDU556G0289, DDU556G0314, DDU556G0317, DDU556G0338, DDU556G0398, DDU556G0533, DDU556G0684, DDU556G0692, DDU556G0695, DDU556G0760, DDU556G0777, DDU556G0817, DDU556G0944, DDU556G0951, DDU556G1179, DDU556G1181, DDU556G1183, DDU556G1309, DDU556G1335, DDU556G1398, DDU556G1413, DDU556G1415, DDU556G1419, DDU558G0001,
DDU565G0040, DDU565G0127, DDU565G0148, DDU565G0244, DDU565G0266, DDU565G0358, DDU576G0006, DDU576G0012, DDU578G0007, DDU586G0017, DDU588G0009, DDU590G0012, DDU593G0006, DDU595G0002, DDU602G0024, DDU602G0052, DDU606G0040, DDU606G0071, DDU606G0077, DDU606G0103, DDU611G0028, DDU611G0030, DDU612G0042, DDU612G0043, DDU612G0067,
DDU613G0181, DDU613G0259, DDU613G0286, DDU613G0319, DDU613G0333, DDU613G0396, DDU613G0405, DDU613G0550, DDU613G0632, DDU613G0664, DDU613G0668, DDU613G0709, DDU613G0722, DDU613G0727, DDU613G0820, DDU617G0008, DDU618G0013, DDU619G0005, DDU624G0016, DDU625G0018, DDU630G0006, DDU637G0059, DDU637G0074, DDU640G0016, DDU643G0059,
DDU643G0098, DDU643G0101, DDU643G0103, DDU643G0109, DDU643G0117, DDU643G0149, DDU659G0002, DDU659G0027, DDU679G0015, DDU679G0017, DDU681G0005, DDU681G0059, DDU681G0096, DDU681G0221, DDU681G0230, DDU681G0281, DDU687G0022, DDU689G0028, DDU689G0029, DDU689G0046, DDU689G0120, DDU689G0123, DDU689G0175, DDU689G0248, DDU689G0253,
DDU689G0254, DDU689G0320, DDU689G0369, DDU689G0460, DDU692G0005, DDU692G0020, DDU692G0023, DDU693G0002, DDU693G0014, DDU693G0022, DDU693G0030, DDU693G0045, DDU693G0146, DDU693G0195, DDU693G0206, DDU693G0243, DDU693G0296, DDU693G0323, DDU693G0346, DDU693G0552, DDU693G0596, DDU693G0622, DDU693G0671, DDU693G0718, DDU693G0737,
DDU693G0780, DDU695G0023, DDU703G0006, DDU708G0007, DDU711G0008, DDU713G0006, DDU716G0002, DDU717G0007, DDU718G0008, DDU728G0014, DDU732G0014, DDU732G0077, DDU733G0003, DDU734G0016, DDU735G0011, DDU736G0009, DDU736G0022, DDU737G0004, DDU738G0011, DDU739G0018, DDU739G0082, DDU739G0212, DDU739G0215, DDU739G0230, DDU739G0270,
DDU739G0286, DDU739G0345, DDU739G0350, DDU739G0419, DDU739G0610, DDU739G0616, DDU742G0005, DDU743G0097, DDU743G0103, DDU743G0106, DDU743G0119, DDU743G0155, DDU743G0174, DDU743G0191, DDU743G0199, DDU743G0223, DDU743G0231, DDU744G0004, DDU744G0015, DDU748G0047, DDU755G0011, DDU758G0009, DDU758G0017, DDU761G0004, DDU761G0013,
DDU767G0001, DDU767G0009, DDU775G0016, DDU775G0073, DDU775G0086, DDU775G0147, DDU775G0194, DDU775G0215, DDU775G0290, DDU775G0297, DDU775G0307, DDU775G0334, DDU776G0045, DDU779G0014, DDU783G0022, DDU783G0024, DDU784G0029, DDU792G0030, DDU792G0031, DDU801G0063, DDU801G0079, DDU801G0105, DDU801G0160, DDU801G0230, DDU801G0364,
DDU801G0408, DDU810G0006, DDU810G0007, DDU812G0015, DDU815G0018, DDU817G0016, DDU818G0003, DDU822G0017, DDU822G0020, DDU823G0014, DDU831G0014, DDU831G0023, DDU831G0032, DDU833G0005, DDU842G0010, DDU845G0033, DDU845G0036, DDU845G0038, DDU845G0041, DDU848G0009, DDU852G0005, DDU852G0011, DDU857G0009, DDU857G0033, DDU860G0024,
DDU864G0013, DDU866G0001, DDU866G0059, DDU867G0002, DDU867G0017, DDU867G0020, DDU871G0011, DDU871G0024, DDU874G0013, DDU874G0021, DDU879G0036, DDU879G0038, DDU879G0046, DDU879G0088, DDU879G0108, DDU879G0154, DDU879G0224, DDU879G0274, DDU879G0363, DDU879G0414, DDU879G0418, DDU879G0529, DDU879G0549, DDU885G0001, DDU888G0014,
DDU888G0050, DDU888G0052, DDU888G0109, DDU895G0010, DDU902G0009, DDU904G0018, DDU908G0019, DDU909G0001, DDU909G0021, DDU909G0026, DDU911G0011, DDU911G0014, DDU914G0002, DDU914G0003, DDU914G0207, DDU914G0208, DDU914G0234, DDU914G0239, DDU914G0253, DDU914G0269

Autophagy (66):
DDU002G0091, DDU002G0509, DDU002G0566, DDU006G0004, DDU008G0006, DDU009G0022, DDU031G0014, DDU043G0007, DDU049G0224, DDU102G0238, DDU106G0004, DDU108G0012, DDU113G0006, DDU116G0008, DDU170G0033, DDU205G0021, DDU256G0105, DDU256G0228, DDU273G0171, DDU273G0393, DDU314G0431, DDU320G0005, DDU330G0016, DDU396G0011, DDU430G0110,
DDU431G0025, DDU452G0009, DDU477G0253, DDU477G0290, DDU479G0069, DDU506G0157, DDU506G0211, DDU509G0042, DDU509G0287, DDU524G0250, DDU524G0585, DDU543G0021, DDU550G0518, DDU550G0785, DDU556G0549, DDU556G0979, DDU588G0006, DDU590G0001, DDU598G0006, DDU613G0088, DDU659G0030, DDU689G0021, DDU689G0318, DDU689G0354, DDU693G0036,
DDU693G0068, DDU693G0254, DDU693G0259, DDU693G0456, DDU736G0014, DDU738G0033, DDU739G0153, DDU739G0395, DDU739G0503, DDU742G0006, DDU743G0247, DDU750G0012, DDU751G0010, DDU788G0024, DDU803G0002, DDU845G0042

Proteolysis (503):
DDU481G0033 DDU444G0071 DDU219G0026 DDU681G0203 DDU469G0261 DDU612G0044 DDU801G0274 DDU500G0170 DDU126G0005 DDU500G0386 DDU580G0001 DDU914G0190 DDU695G0036 DDU911G0006 DDU407G0274 DDU809G0008 DDU286G0020 DDU790G0013 DDU662G0014 DDU479G0230 DDU739G0283 DDU681G0017 DDU272G0493 DDU524G0109 DDU407G0095
DDU473G0051 DDU810G0002 DDU430G0122 DDU580G0003 DDU503G0020 DDU505G0005 DDU556G1266 DDU115G0003 DDU911G0034 DDU506G0296 DDU693G0410 DDU506G0258 DDU314G0249 DDU274G0656 DDU736G0027 DDU914G0030 DDU300G0009 DDU843G0013 DDU360G0017 DDU548G0006 DDU689G0501 DDU138G0004 DDU430G0126 DDU560G0003 DDU775G0056
DDU477G0114 DDU068G0018 DDU801G0489 DDU689G0023 DDU843G0012 DDU748G0038 DDU914G0029 DDU256G0484 DDU407G0565 DDU477G0274 DDU613G0174 DDU059G0250 DDU274G0140 DDU405G0014 DDU272G0312 DDU173G0018 DDU482G0016 DDU781G0016 DDU314G0110 DDU772G0006 DDU445G0123 DDU502G0006 DDU274G0021 DDU888G0112 DDU781G0002
DDU917G0010 DDU049G0491 DDU624G0033 DDU430G0113 DDU613G0263 DDU314G0436 DDU739G0121 DDU407G0102 DDU477G0211 DDU477G0082 DDU911G0032 DDU653G0028 DDU102G0278 DDU256G0630 DDU580G0006 DDU272G0562 DDU174G0032 DDU407G0740 DDU772G0003 DDU430G0161 DDU256G0479 DDU689G0323 DDU868G0001 DDU753G0018 DDU430G0020
DDU430G0074 DDU512G0103 DDU179G0012 DDU477G0096 DDU711G0007 DDU539G0003 DDU407G0477 DDU469G0105 DDU693G0566 DDU739G0310 DDU407G0733 DDU524G0416 DDU273G0349 DDU765G0014 DDU477G0156 DDU477G0305 DDU506G0058 DDU693G0465 DDU430G0107 DDU425G0008 DDU618G0004 DDU781G0011 DDU816G0010 DDU358G0012 DDU326G0006
DDU550G0712 DDU911G0040 DDU743G0042 DDU059G0228 DDU689G0085 DDU550G0353 DDU556G1232 DDU911G0005 DDU500G0128 DDU314G0292 DDU409G0012 DDU879G0065 DDU743G0061 DDU002G0172 DDU593G0008 DDU314G0430 DDU440G0175 DDU473G0039 DDU613G0323 DDU550G0103 DDU313G0013 DDU911G0048 DDU477G0075 DDU407G0467 DDU693G0236
DDU007G0008 DDU421G0101 DDU477G0014 DDU188G0009 DDU914G0169 DDU002G0187 DDU274G0658 DDU911G0013 DDU550G0288 DDU816G0004 DDU266G0002 DDU029G0121 DDU681G0118 DDU732G0079 DDU197G0002 DDU509G0120 DDU911G0001 DDU550G0272 DDU422G0026 DDU606G0109 DDU027G0062 DDU693G0176 DDU920G0003 DDU052G0003 DDU252G0062
DDU550G0410 DDU423G0019 DDU911G0042 DDU643G0009 DDU272G0037 DDU526G0156 DDU430G0106 DDU732G0019 DDU479G0158 DDU049G0333 DDU739G0098 DDU773G0002 DDU256G0662 DDU440G0017 DDU443G0009 DDU565G0164 DDU615G0007 DDU473G0244 DDU095G0011 DDU294G0004 DDU500G0133 DDU911G0007 DDU565G0019 DDU444G0201 DDU477G0325
DDU002G0567 DDU911G0027 DDU049G0166 DDU477G0099 DDU693G0887 DDU196G0008 DDU816G0002 DDU612G0012 DDU917G0013 DDU407G0580 DDU902G0011 DDU323G0009 DDU556G0732 DDU739G0017 DDU032G0012 DDU613G0237 DDU027G0075 DDU411G0020 DDU179G0008 DDU613G0756 DDU784G0012 DDU612G0010 DDU252G0014 DDU521G0293 DDU314G0311
DDU914G0028 DDU327G0005 DDU153G0009 DDU198G0008 DDU117G0015 DDU556G1059 DDU430G0101 DDU059G0013 DDU512G0243 DDU256G0674 DDU473G0047 DDU879G0157 DDU206G0014 DDU110G0009 DDU679G0009 DDU059G0415 DDU519G0003 DDU430G0014 DDU763G0002 DDU643G0049 DDU886G0001 DDU430G0173 DDU911G0022 DDU407G0412 DDU527G0009
DDU256G0133 DDU889G0031 DDU781G0001 DDU188G0025 DDU434G0010 DDU550G0942 DDU256G0107 DDU693G0663 DDU612G0056 DDU273G0091 DDU144G0007 DDU445G0097 DDU911G0051 DDU420G0008 DDU300G0003 DDU274G0478 DDU256G0550 DDU556G1317 DDU314G0117 DDU911G0041 DDU500G0279 DDU601G0016 DDU764G0008 DDU273G0199 DDU613G0361
DDU643G0088 DDU473G0097 DDU565G0088 DDU285G0009 DDU314G0122 DDU434G0005 DDU911G0047 DDU049G0392 DDU274G0377 DDU876G0002 DDU002G0219 DDU576G0012 DDU498G0001 DDU477G0088 DDU477G0079 DDU049G0320 DDU506G0362 DDU430G0156 DDU430G0142 DDU556G0031 DDU407G0261 DDU512G0310 DDU739G0149 DDU693G0544 DDU407G0711
DDU606G0001 DDU911G0021 DDU867G0013 DDU556G0819 DDU902G0015 DDU879G0296 DDU002G0005 DDU256G0020 DDU739G0224 DDU107G0020 DDU716G0003 DDU256G0273 DDU539G0085 DDU479G0222 DDU739G0575 DDU689G0094 DDU738G0043 DDU911G0008 DDU473G0016 DDU550G0387 DDU479G0006 DDU362G0010 DDU185G0009 DDU609G0005 DDU033G0005
DDU407G0738 DDU565G0254 DDU857G0023 DDU689G0130 DDU613G0458 DDU914G0246 DDU274G0639 DDU339G0016 DDU440G0107 DDU250G0004 DDU739G0047 DDU454G0031 DDU273G0300 DDU220G0001 DDU407G0275 DDU077G0014 DDU556G0893 DDU860G0008 DDU430G0070 DDU888G0090 DDU613G0211 DDU430G0191 DDU748G0015 DDU423G0004 DDU693G0021
DDU009G0051 DDU524G0170 DDU002G0240 DDU681G0238 DDU835G0024 DDU845G0027 DDU444G0152 DDU556G0446 DDU430G0141 DDU556G0611 DDU539G0032 DDU781G0012 DDU509G0164 DDU911G0004 DDU526G0133 DDU781G0013 DDU911G0026 DDU115G0008 DDU565G0323 DDU914G0001 DDU326G0009 DDU613G0256 DDU605G0004 DDU857G0032 DDU440G0025
DDU473G0242 DDU545G0001 DDU256G0016 DDU440G0155 DDU565G0031 DDU895G0016 DDU717G0008 DDU556G0111 DDU274G0020 DDU879G0493 DDU102G0258 DDU911G0044 DDU550G0708 DDU556G0698 DDU524G0457 DDU829G0008 DDU430G0092 DDU407G0695 DDU049G0588 DDU029G0055 DDU911G0043 DDU335G0027 DDU273G0335 DDU145G0036 DDU049G0143
DDU918G0012 DDU693G0831 DDU506G0169 DDU482G0063 DDU556G0946 DDU539G0081 DDU524G0542 DDU512G0356 DDU609G0007 DDU612G0033 DDU911G0028 DDU412G0010 DDU351G0007 DDU612G0058 DDU681G0051 DDU205G0004 DDU102G0006 DDU914G0197 DDU888G0028 DDU389G0107 DDU506G0029 DDU459G0005 DDU314G0084 DDU550G0493 DDU500G0419
DDU845G0039 DDU325G0009 DDU204G0002 DDU521G0166 DDU505G0006 DDU440G0140 DDU835G0026 DDU889G0011 DDU126G0012 DDU407G0602 DDU550G0643 DDU565G0350 DDU035G0006 DDU613G0579 DDU825G0006 DDU267G0007 DDU736G0020 DDU754G0004 DDU473G0204 DDU115G0023 DDU721G0077 DDU085G0005 DDU430G0117 DDU479G0083 DDU521G0019
DDU278G0019 DDU556G0851 DDU550G0651 DDU879G0279 DDU059G0308 DDU766G0009 DDU879G0571 DDU407G0556 DDU879G0371 DDU693G0789 DDU430G0068 DDU151G0018 DDU781G0004 DDU556G0598 DDU919G0016 DDU300G0007 DDU666G0007 DDU524G0424 DDU407G0319 DDU126G0007 DDU171G0092 DDU477G0153 DDU733G0004 DDU407G0244 DDU412G0005
DDU439G0004 DDU506G0327 DDU550G0626 DDU526G0150 DDU914G0042 DDU059G0117 DDU550G0034 DDU430G0041 DDU027G0032 DDU430G0042 DDU477G0021 DDU879G0049 DDU278G0011 DDU170G0027 DDU556G1187 DDU088G0017 DDU689G0299 DDU477G0262 DDU105G0006 DDU381G0006 DDU870G0019 DDU002G0098 DDU713G0007 DDU693G0475 DDU434G0024
DDU613G0120 DDU879G0077 DDU473G0259

Repair (2):
DDU556G0495, DDU702G0017

MapMan bin: Protein homeostasis
Identifier: 19
Child terms with annotated genes: Protein homeostasis > protein quality control (160); Protein homeostasis > ubiquitin-proteasome system (770); Protein homeostasis > autophagy (66); Protein homeostasis > proteolysis (503); Protein homeostasis > protein repair (2)
